A KEGG organism pathway
Organism: Jiella pelagia (Prokaryotes > Bacteria > Alphaproteobacteria > Jiella)
Projected from a reference pathway through KEGG orthologs, so not all of it need apply to this organism.

Reactions:
  L-Aspartate => 4-Phospho-L-aspartate. ATP + L-Aspartate <=> ADP + 4-Phospho-L-aspartate (R00480, EC 2.7.2.4). Catalysed by aspartate kinase: OH818_11155.
  Sulfate => Adenylyl sulfate. ATP + Sulfate <=> Diphosphate + Adenylyl sulfate (R00529, EC 2.7.7.4). Catalysed by sulfate adenylyltransferase subunit 1: cysN (OH818_15230); sulfate adenylyltransferase subunit 2: cysD (OH818_08455).
  Pyruvate + L-Aspartate 4-semialdehyde => (2S,4S)-4-Hydroxy-2,3,4,5-tetrahydrodipicolinate. L-Aspartate 4-semialdehyde + Pyruvate <=> (2S,4S)-4-Hydroxy-2,3,4,5-tetrahydrodipicolinate + H2O (R10147, EC 4.3.3.7). Catalysed by 4-hydroxy-tetrahydrodipicolinate synthase: dapA (OH818_06875), OH818_14700, OH818_23955.
  (2S,4S)-4-Hydroxy-2,3,4,5-tetrahydrodipicolinate => 2,3,4,5-Tetrahydrodipicolinate. 2,3,4,5-Tetrahydrodipicolinate + NAD+ + H2O <=> (2S,4S)-4-Hydroxy-2,3,4,5-tetrahydrodipicolinate + NADH + H+ (R04198, EC 1.17.1.8). Catalysed by 4-hydroxy-tetrahydrodipicolinate reductase: dapB (OH818_07245).
  (2S,4S)-4-Hydroxy-2,3,4,5-tetrahydrodipicolinate => 2,3,4,5-Tetrahydrodipicolinate. 2,3,4,5-Tetrahydrodipicolinate + NADP+ + H2O <=> (2S,4S)-4-Hydroxy-2,3,4,5-tetrahydrodipicolinate + NADPH + H+ (R04199, EC 1.17.1.8). Catalysed by 4-hydroxy-tetrahydrodipicolinate reductase: dapB.

Other genes on the map:
  OH818_09440: aspartate-semialdehyde dehydrogenase [K00133; EC 1.2.1.11]

Compounds on the reference map, across all species:
S-Adenosyl-L-methionine; Pyruvate; L-Aspartate; Sulfate; L-Arginine; L-Serine; L-Tyrosine; L-Threonine; Adenylyl sulfate; L-Aspartate 4-semialdehyde; Isonocardicin A; 3-(4-Hydroxyphenyl)pyruvate; Nocardicin E; Nocardicin A; 4-Phospho-L-aspartate; (S)-4-Hydroxymandelate; 4-Hydroxyphenylglyoxylate; 2,3,4,5-Tetrahydrodipicolinate; N-Acetyl-L-2-amino-6-oxopimelate; L-4-Hydroxyphenylglycine; SQ 26180; Nocardicin C; Isonocardicin C; Nocardicin G; (2S,4S)-4-Hydroxy-2,3,4,5-tetrahydrodipicolinate; C20911; C20912; C20913; C20914; C20915; C20916; Tabtoxin; Tabtoxinine-beta-lactam; Isotabtoxin; Tabtoxinine-delta-lactam; N1-Acetyl-tabtoxinine-beta-lactam; Sulfazecin; MM 42842; 3alpha-Hydroxy-3-aminoacylmonobactamic acid

The pathway described above: Monobactam biosynthesis - Jiella pelagia
KEGG pathway jie00261
Class: Metabolism > Biosynthesis of other secondary metabolites

Monobactams are beta-lactam antibiotics containing a monocyclic beta-lactam nucleus, which is structurally different from penicillin and cephalosporin core structures with another fused ring. This diagram shows biosynthesis of nocardicin A, a naturally occurring monobactam, via the pentapeptide formed by condensation of L-4-hydroxyphenylglycine (L-pHPG), L-arginine and L-serine. Other naturally occurring monobactams are also shown but the biosynthetic pathway is not yet fully characterized. Sulfazecin and other 3-aminomonobactamic acid derivatives are derived from serine or threonine, and tabtoxinine-beta-lactam is a phytotoxin. Aztreonam, a synthetic monobactam originally isolated as SQ 26,180 from Chromobacterium violaceum, is the first clinically used monobactam.

Related pathways:
  Alanine, aspartate and glutamate metabolism; Glycine, serine and threonine metabolism; Lysine biosynthesis; Phenylalanine, tyrosine and tryptophan biosynthesis
